Organism: Punica granatum
Source: MapMan bin assignment (PLAZA 5.0)

Genes assigned to this bin (2):
- PGR031G2808
- PGR044G2450

MapMan bin: RNA biosynthesis > transcriptional regulation > bZIP  transcription factor superfamily > transcription factor (HY5)
Identifier: 15.5.4.3
Parent bin: RNA biosynthesis > transcriptional regulation > bZIP  transcription factor superfamily
